Organism: Erigeron canadensis
Source: MapMan bin assignment (PLAZA 5.0)

Genes assigned to this bin (2):
- ECA233G3061
- ECA233G5066

MapMan bin: Redox homeostasis > enzymatic reactive oxygen scavenging > catalase
Identifier: 10.2.2
Parent bin: Redox homeostasis > enzymatic reactive oxygen scavenging
